Target: Dennd1a
Organism: Mus musculus (translated from human by orthology)
Identifier: Q8K382
Protein name: DENN domain-containing protein 1A

Regulation collected from pathway and interaction resources:
1. Foxp3 (Forkhead box protein P3) regulates transcription of Dennd1a [HTRIdb; PMID 20554955]
2. Hif1a (Hypoxia-inducible factor 1-alpha) regulates transcription of Dennd1a [HTRIdb, PAZAR, ReMap, DoRothEA confidence B; PMID 19828020]
3. Runx1 regulates transcription of Dennd1a [PAZAR, ReMap, DoRothEA confidence B; PMID 20019798]
4. Phosphorylation at Ser536 by Akt1 [PhosphoSite, Reactome]
5. Phosphorylation at Ser538 by Akt1 [PhosphoSite, Reactome]